Pathway: Lysine degradation - Amyelois transitella (navel orangeworm)
KEGG pathway atra00310
Organism: Amyelois transitella (navel orangeworm) (Eukaryotes > Animals > Insects > Lepidoptera)
Derived from the reference map by orthology, which does not show that the pathway is active here.
Only part of this genome's gene assignments is listed here.
Class: Metabolism > Amino acid metabolism

## Lysine degradation, lysine => saccharopine => acetoacetyl-CoA (module M00032, partly present)
1) L-Lysine => N6-(L-1,3-Dicarboxypropyl)-L-lysine. N6-(L-1,3-Dicarboxypropyl)-L-lysine + NADP+ + H2O <=> L-Lysine + 2-Oxoglutarate + NADPH + H+ (R00716, EC 1.5.1.8). Catalysed by alpha-aminoadipic semialdehyde synthase: LKRSDH (106129177).
2) N6-(L-1,3-Dicarboxypropyl)-L-lysine <=> L-2-Aminoadipate 6-semialdehyde. N6-(L-1,3-Dicarboxypropyl)-L-lysine + NAD+ + H2O <=> L-Glutamate + L-2-Aminoadipate 6-semialdehyde + NADH + H+ (R02313, EC 1.5.1.9). Catalysed by alpha-aminoadipic semialdehyde synthase: LKRSDH.
3) L-2-Aminoadipate 6-semialdehyde => L-2-Aminoadipate. L-2-Aminoadipate 6-semialdehyde + NAD+ + H2O <=> L-2-Aminoadipate + NADH + H+ (R03102, EC 1.2.1.31). Catalysed by aldehyde dehydrogenase family 7 member A1: Aldh7A1 (106138956). Alternatively: L-2-Aminoadipate 6-semialdehyde + NADP+ + H2O <=> L-2-Aminoadipate + NADPH + H+ (R03103, EC 1.2.1.31). Catalysed by aldehyde dehydrogenase family 7 member A1: Aldh7A1.
4) L-2-Aminoadipate <=> 2-Oxoadipate. Reaction R01939.
5) 2-Oxoadipate + Enzyme N6-(lipoyl)lysine => [Dihydrolipoyllysine-residue succinyltransferase] S-glutaryldihydrolipoyllysine. 2-Oxoadipate + Enzyme N6-(lipoyl)lysine <=> [Dihydrolipoyllysine-residue succinyltransferase] S-glutaryldihydrolipoyllysine + CO2 (R01940, EC 1.2.4.-). Catalysed by 2-oxoadipate dehydrogenase E1 component: 106133116. Alternatively: 2-Oxoadipate + Thiamin diphosphate <=> 4-Carboxy-1-hydroxybutyryl-ThPP + CO2 (R13166, EC 1.2.4.-). Catalysed by 2-oxoadipate dehydrogenase E1 component: 106133116. Then: 4-Carboxy-1-hydroxybutyryl-ThPP + Enzyme N6-(lipoyl)lysine <=> [Dihydrolipoyllysine-residue succinyltransferase] S-glutaryldihydrolipoyllysine + Thiamin diphosphate (R13167, EC 1.2.4.-). Catalysed by 2-oxoadipate dehydrogenase E1 component: 106133116.
6) [Dihydrolipoyllysine-residue succinyltransferase] S-glutaryldihydrolipoyllysine => Glutaryl-CoA. Reaction R02571.
  Alternative to steps 5-6: 2-Oxoadipate => Glutaryl-CoA. 2-Oxoadipate + CoA + NAD+ <=> Glutaryl-CoA + CO2 + NADH + H+ (R01933, EC 1.2.1.-). Catalysed by dihydrolipoyl dehydrogenase: DLDH (106133271); 2-oxoadipate dehydrogenase E1 component: 106133116.
7) New starting compound: Enzyme N6-(dihydrolipoyl)lysine => Enzyme N6-(lipoyl)lysine. Enzyme N6-(dihydrolipoyl)lysine + NAD+ <=> Enzyme N6-(lipoyl)lysine + NADH + H+ (R07618, EC 1.8.1.4). Catalysed by dihydrolipoyl dehydrogenase: DLDH.
8) From the product of step 6: Glutaryl-CoA => Crotonoyl-CoA. Glutaryl-CoA + Electron-transferring flavoprotein <=> Crotonoyl-CoA + Reduced electron-transferring flavoprotein + CO2 (R02488, EC 1.3.8.6). Catalysed by glutaryl-CoA dehydrogenase: 106132138.
9) Crotonoyl-CoA => (S)-3-Hydroxybutanoyl-CoA. (S)-3-Hydroxybutanoyl-CoA <=> Crotonoyl-CoA + H2O (R03026, EC 4.2.1.17). Catalysed by enoyl-CoA hydratase: Echs1 (106142489); enoyl-CoA hydratase / long-chain 3-hydroxyacyl-CoA dehydrogenase: Mtpalpha (106133640).
10) (S)-3-Hydroxybutanoyl-CoA <=> Acetoacetyl-CoA. Reaction R01975.

## Further reactions
  Acetoacetyl-CoA => Acetyl-CoA. 2 Acetyl-CoA <=> CoA + Acetoacetyl-CoA (R00238, EC 2.3.1.9). Catalysed by acetyl-CoA C-acetyltransferase: Acat1 (106136112).
  Protein lysine => Procollagen 5-hydroxy-L-lysine. Protein lysine + 2-Oxoglutarate + Oxygen <=> Procollagen 5-hydroxy-L-lysine + Succinate + CO2 (R03376, EC 1.14.11.4). Catalysed by procollagen-lysine,2-oxoglutarate 5-dioxygenase, invertebrate: Plod (106134046).
  Procollagen 5-hydroxy-L-lysine => 5-(D-Galactosyloxy)-L-lysine-procollagen. UDP-alpha-D-galactose + Procollagen 5-hydroxy-L-lysine <=> UDP + 5-(D-Galactosyloxy)-L-lysine-procollagen (R03380, EC 2.4.1.50). Catalysed by collagen beta-1,O-galactosyltransferase: Cap-d3 (106133840).
  L-Hydroxylysine => 5-Phosphooxy-L-lysine. GTP + L-Hydroxylysine <=> GDP + 5-Phosphooxy-L-lysine (R03378, EC 2.7.1.81). Catalysed by hydroxylysine kinase: 106141689.
  Protein lysine => Protein N6-methyl-L-lysine. Protein lysine + S-Adenosyl-L-methionine <=> Protein N6-methyl-L-lysine + S-Adenosyl-L-homocysteine (R03875, EC 2.1.1.354, 2.1.1.355, 2.1.1.356, 2.1.1.357, 2.1.1.359, 2.1.1.360, 2.1.1.361, 2.1.1.367). Catalysed by [histone H3]-lysine9 N-methyltransferase (ecotropic virus integration site 1 protein): 106134299; [histone H3]-lysine4 N-trimethyltransferase ASH1L: ash1 (106129588); [histone H3]-lysine4 N-trimethyltransferase MLL1: trx (106131567); [histone H3]-lysine4 N-trimethyltransferase MLL3: 106142796; [histone H3]-lysine4 N-trimethyltransferase MLL5: upSET (106130202); [histone H3]-lysine9 N-trimethyltransferase SUV39H: Eif2g (106136937); [histone H3]-lysine9 N-trimethyltransferase EHMT: G9a (106141956); [histone H3]-lysine4 N-trimethyltransferase SETD1: Set1 (106134140); [histone H3]-lysine36 N-trimethyltransferase: Set2 (106128991); [histone H3]-lysine4/36 N-trimethyltransferase SMYD: Smyd3 (106129428); [histone H3]-lysine79 N-trimethyltransferase: gpp (106138191); [histone H4]-lysine20 N-methyltransferase SETD8: Set8 (106134192); [histone H3]-lysine27 N-trimethyltransferase EZH2: E(z) (106133305); [histone H3]-lysine36 N-dimethyltransferase NSD1: 106130742.
  Protein N6-methyl-L-lysine => Protein N6,N6-dimethyl-L-lysine. S-Adenosyl-L-methionine + Protein N6-methyl-L-lysine <=> S-Adenosyl-L-homocysteine + Protein N6,N6-dimethyl-L-lysine (R04866, EC 2.1.1.354, 2.1.1.355, 2.1.1.356, 2.1.1.357, 2.1.1.359, 2.1.1.360, 2.1.1.362). Catalysed by [histone H3]-lysine4 N-trimethyltransferase ASH1L: ash1; [histone H3]-lysine4 N-trimethyltransferase MLL1: trx; [histone H3]-lysine4 N-trimethyltransferase MLL3: 106142796; [histone H3]-lysine4 N-trimethyltransferase MLL5: upSET; [histone H3]-lysine9 N-trimethyltransferase SUV39H: Eif2g; [histone H3]-lysine9 N-trimethyltransferase EHMT: G9a; [histone H3]-lysine4 N-trimethyltransferase SETD1: Set1; [histone H3]-lysine36 N-trimethyltransferase: Set2; [histone H3]-lysine4/36 N-trimethyltransferase SMYD: Smyd3; [histone H3]-lysine79 N-trimethyltransferase: gpp; [histone H4]-N-methyl-L-lysine20 N-methyltransferase: Hmt4-20 (106131245); [histone H3]-lysine27 N-trimethyltransferase EZH2: E(z); [histone H3]-lysine36 N-dimethyltransferase NSD1: 106130742.
  Protein N6,N6-dimethyl-L-lysine => Protein N6,N6,N6-trimethyl-L-lysine. S-Adenosyl-L-methionine + Protein N6,N6-dimethyl-L-lysine <=> S-Adenosyl-L-homocysteine + Protein N6,N6,N6-trimethyl-L-lysine (R04867, EC 2.1.1.354, 2.1.1.355, 2.1.1.356, 2.1.1.359, 2.1.1.360, 2.1.1.366). Catalysed by [histone H3]-lysine4 N-trimethyltransferase ASH1L: ash1; [histone H3]-lysine4 N-trimethyltransferase MLL1: trx; [histone H3]-lysine4 N-trimethyltransferase MLL3: 106142796; [histone H3]-lysine4 N-trimethyltransferase MLL5: upSET; [histone H3]-lysine9 N-trimethyltransferase SUV39H: Eif2g; [histone H3]-lysine9 N-trimethyltransferase EHMT: G9a; [histone H3]-N6,N6-dimethyl-lysine9 N-methyltransferase: egg (106130051); [histone H3]-lysine4 N-trimethyltransferase SETD1: Set1; [histone H3]-lysine36 N-trimethyltransferase: Set2; [histone H3]-lysine4/36 N-trimethyltransferase SMYD: Smyd3; [histone H3]-lysine79 N-trimethyltransferase: gpp; [histone H3]-lysine27 N-trimethyltransferase EZH2: E(z); [histone H3]-lysine36 N-dimethyltransferase NSD1: 106130742.
  N6,N6,N6-Trimethyl-L-lysine => (3S)-3-Hydroxy-N6,N6,N6-trimethyl-L-lysine. N6,N6,N6-Trimethyl-L-lysine + 2-Oxoglutarate + Oxygen <=> (3S)-3-Hydroxy-N6,N6,N6-trimethyl-L-lysine + Succinate + CO2 (R03451, EC 1.14.11.8). Catalysed by trimethyllysine dioxygenase: Tmlh (106134569).
  4-Trimethylammoniobutanal => 4-Trimethylammoniobutanoate. 4-Trimethylammoniobutanal + NAD+ + H2O <=> 4-Trimethylammoniobutanoate + NADH + H+ (R03283, EC 1.2.1.3). Catalysed by aldehyde dehydrogenase family 7 member A1: Aldh7A1.
  4-Trimethylammoniobutanoate => Carnitine. 4-Trimethylammoniobutanoate + 2-Oxoglutarate + Oxygen <=> Carnitine + Succinate + CO2 (R02397, EC 1.14.11.1). Catalysed by gamma-butyrobetaine dioxygenase: 106132987.
